Organism: Thermomicrobium roseum DSM 5159, genome GCF_000021685.1 (Other_Bacteria); 1 of 1 orthologous groups of one pathway present.

- Eda, 2-keto-3-deoxy-6-phosphogluconate aldolase (COG0800; EC 4.1.2.14): TRD_RS00955 (WP_012641610.1, 213 aa)
  2-dehydro-3-deoxy-6-phospho-D-gluconate = D-glyceraldehyde 3-phosphate + pyruvate

Pathway or system: Entner-Doudoroff pathway.
